Viral life cycle - HIV-1 - Corynebacterium liangguodongii
KEGG pathway clia03250
Organism: Corynebacterium liangguodongii (Prokaryotes > Bacteria > Actinomycetota > Corynebacterium)
The steps and any description are KEGG's general ones. This genome's genes are matched to them by orthology.
Class: Genetic Information Processing > Information processing in viruses

Genes:
  C3E79_00185: peptidylprolyl isomerase [K03767; EC 5.2.1.8]
